Oxidoreductases: acting on the CH-NH2 group of donors (EC 1.4) in the metabolic network bigg_iLJ478 of Thermotoga maritima (strain ATCC 43589 / DSM 3109 / JCM 10099 / NBRC 100826 / MSB8)

- Glutamate synthase (NADPH) (GLUSy): 2-oxoglutarate + NADPH + H(+) + L-glutamine => NADP(+) + 2 L-glutamate [cytoplasm]. Genes: (TM_0397 and TM_1217) or (TM_0397 and TM_1640). EC 1.4.1.13
- Glutamate dehydrogenase (NAD) (GDH1/GLUDxi): NADH + 2-oxoglutarate + H(+) + NH4(+) <=> NAD(+) + L-glutamate + H2O [cytoplasm]. Genes: TM_1015. EC 1.4.1.3
- L-aspartate oxidase (ASPO2): L-aspartate + NAD(+) => NADH + Iminoaspartate + 2 H(+) [cytoplasm]. Genes: TM_1643. EC 1.4.1.21
